EMBL GEMs Mycobacterium shinjukuense CCUG 53584, a genome-scale metabolic model of Mycobacterium shinjukuense CCUG 53584: subsystems with one or two reactions
The model file names no subsystems; reactions are grouped by the subsystem or pathway that their identifiers have in BiGG, VMH, KEGG or MetaCyc, so a group may be only a fragment of its pathway.

Benzoate degradation
1. 3-oxoadipyl-CoA thiolase, EC 2.3.1.174
   CoA + 3-Oxoadipyl-CoA -> Acetyl-CoA + Succinyl-CoA  (cytosol)
   Genes: WP_083047211.1 or WP_083047233.1 or WP_083051680.1

Urea cycle and metabolism of amino groups
1. 4-Aminobutyraldehyde:NAD+ oxidoreductase, EC 1.2.1.3
   4-Aminobutanal + H2O + NADP+ -> 4-Aminobutanoate + 2 H+ + NADPH  (cytosol)
   Genes: WP_083046613.1

Aminosugars metabolism
1. Phosphoacetylglucosamine mutase, EC 5.4.2.3
   N-Acetyl-D-glucosamine 6-phosphate <-> N-Acetyl-D-glucosamine 1-phosphate  (cytosol)
   Genes: WP_083045877.1

Propanoate metabolism
1. Acetyl-CoA synthase (propionate), EC 6.2.1.17
   ATP + CoA + Propionate (n-C3:0) -> AMP + Propanoyl-CoA + Diphosphate  (cytosol)
   Genes: WP_083046497.1 or WP_083048307.1 or WP_083048606.1
2. Propionyl-CoA carboxylase, EC 6.4.1.3
   ATP + Bicarbonate + Propanoyl-CoA -> ADP + H+ + (S)-Methylmalonyl-CoA + Phosphate  (cytosol)
   Genes: (WP_083046143.1 and WP_083047132.1) or (WP_083046144.1 and WP_083046533.1) or (WP_083047027.1 and WP_083047132.1) or (WP_083047027.1 and WP_083048636.1)

Nucleotide Metabolism
1. Adenylate kinase (Inorganic triphosphate), EC 2.7.4.3
   AMP + Inorganic triphosphate <-> ADP + Diphosphate  (cytosol)
   Genes: WP_083045906.1
2. CTP synthase  NH3, EC 6.3.4.2
   ATP + Ammonium + UTP -> ADP + CTP + 2 H+ + Phosphate  (cytosol)
   Genes: WP_083046407.1

Purine synthesis
1. Adenosine kinase
   Adenosine + GTP -> AMP + GDP + H+  (cytosol)
   Genes: WP_083046849.1
2. Adenosine kinase
   Adenosine + DGTP -> AMP + DGDP + H+  (cytosol)
   Genes: WP_083046849.1

Transport of unknown mechanism
1. Acetamide transport, extracellular
   Acetamide [extracellular space] <-> Acetamide [cytosol]

Thiamine metabolism
1. 4 amino 5 hydroxymethyl 2 methylpyrimidine synthetase
   5-amino-1-(5-phospho-D-ribosyl)imidazole + 2 H+ -> 4-Amino-5-hydroxymethyl-2-methylpyrimidine + Glycolaldehyde + Phosphate  (cytosol)
   Genes: WP_083050038.1

IMP Biosynthesis
1. Phosphoribosylaminoimidazole carboxylase, EC 4.1.1.21
   5-amino-1-(5-phospho-D-ribosyl)imidazole + CO2 <-> 5-amino-1-(5-phospho-D-ribosyl)imidazole-4-carboxylate + H+  (cytosol)
   Genes: (WP_083047391.1 and WP_083047433.1) or (WP_083047431.1 and WP_083047433.1)

Murein Recycling
1. D-alanine-D-alanine dipeptidase, EC 3.4.13.22
   D-Alanyl-D-alanine + H2O -> 2 D-Alanine  (cytosol)
   Genes: WP_083048051.1 or WP_083049989.1

Glycerolipid metabolism
1. Alcohol dehydrogenase  glycerol  NADP, EC 1.1.1.72
   D-Glyceraldehyde + H+ + NADPH -> Glycerol + NADP+  (cytosol)
   Genes: WP_083046578.1
2. D-Glyceraldehyde dehydrogenase, EC 1.2.1.3
   D-Glyceraldehyde + H2O + NAD+ -> (R)-Glycerate + 2 H+ + NADH  (cytosol)
   Genes: WP_083045768.1 or WP_083046613.1

Ubiquinone Biosynthesis
1. S-adenosylmethione:2-demthylmenaquinone methyltransferase (menaquinone 8)
   2-Demethylmenaquinone 8 + S-Adenosyl-L-methionine + H+ -> S-Adenosyl-L-homocysteine + Menaquinol 8  (cytosol)
   Genes: WP_083047962.1

Starch and sucrose metabolism
1. Beta-glucosidase, EC 3.2.1.74
   H2O + Cellobiose -> 2 D-Glucose  (cytosol)
   Genes: WP_083045834.1
2. Alpha glucosidase, EC 3.2.1.20
   H2O + Maltose -> 2 D-Glucose  (cytosol)
   Genes: WP_083046163.1

Butanoate metabolism
1. R R  butanediol dehydrogenase, EC 1.1.1.4
   NAD+ + R R 2 3 Butanediol <-> H+ + NADH + R Acetoin  (cytosol)
   Genes: WP_083048924.1
2. HCO3 equilibration reaction, EC 4.2.1.1
   CO2 + H2O <-> H+ + Bicarbonate  (cytosol)
   Genes: WP_083047427.1 or WP_083047809.1 or WP_083050520.1 (can also be spontaneous)

Cellulose Metabolism
1. Celluase
   2 H2O + Cellulose (n=6 repeating units) -> 3 Cellobiose  (cytosol)

Other function
1. Choline dehydrogenase  FAD dependent, EC 1.1.99.1
   Choline + FAD -> Betaine aldehyde + FADH2  (cytosol)
   Genes: WP_083050027.1

Alternate Carbon and Nitrogen source, Amines and Polyamines Metabolism
1. CHOLINE-SULFATASE-RXN, EC 3.1.6.6
   H2O + Choline sulfate -> Choline + H+ + Sulfate  (cytosol)
   Genes: WP_083045925.1

Methanogenesis
1. CODH2r
   H2O + 2 Ferredoxin (oxidized) 2[4Fe-4S] + Carbon monoxide -> CO2 + 2 H+ + 2 Ferredoxin (reduced) 2[4Fe-4S]  (cytosol)
   Genes: WP_083052076.1 and WP_083052077.1 and WP_083052079.1

Pyrimidine metabolism
1. DCTP deaminase, EC 3.5.4.13
   CTP + H+ + H2O -> Ammonium + UTP  (cytosol)
   Genes: WP_083045690.1

Folate biosynthesis
1. Dihydroneopterin aldolase
   Dihydroneopterin -> Glycolaldehyde + 2 Amino 4 hydroxy 6 hydroxymethyl 7 8 dihydropteridine  (cytosol)

UTP/CTP de novo Synthesis
1. DHORD3, EC 1.3.3.1
   (S)-Dihydroorotate + Menaquinone 6 <-> Orotate + Menaquinol 6  (cytosol)
   Genes: WP_083046929.1

Methane metabolism
1. Formate dehydrogenase, EC 1.2.1.2
   Formate + NAD+ -> CO2 + NADH  (cytosol)
   Genes: WP_083046180.1 and WP_083046181.1

Respiratory chain
1. FRDO, EC 1.18.1.2
   NADP+ + Reduced ferredoxin <-> H+ + NADPH + Oxidized ferredoxin  (cytosol)
   Genes: WP_083046268.1 and WP_083046269.1

One carbon pool by folate
1. Glycine cleavage complex, EC 2.1.2.10
   5,6,7,8-Tetrahydrofolate + S Aminomethyldihydrolipoylprotein -> 5,10-Methylenetetrahydrofolate + Ammonium + Dihydrolipolprotein  (cytosol)
   Genes: WP_083046577.1

Glucan Metabolism
1. Glucan hydrolysis by beta-1,4- and beta-1,3 glucosidase
   3 H2O + Beta-1,3/1,4-glucan (Barley, n=4, Glc beta1->3,4 Glc) -> 4 D-Glucose  (cytosol)
   Genes: WP_083045834.1 or WP_083052463.1
2. Glucan hydrolysis by beta-1,4- and beta-1,3 glucosidase
   5 H2O + Beta-1,3/1,4-glucan (Barley, n=6, Glc beta1->3,4 Glc) -> 6 D-Glucose  (cytosol)
   Genes: WP_083045834.1 or WP_083052463.1

Glyoxylate and dicarboxylate metabolism
1. Glycolate oxidase, EC 1.1.3.15
   Glycolate + O2 -> Glyoxylate + Hydrogen peroxide  (cytosol)
   Genes: WP_083046515.1 or WP_083047621.1
2. Glyoxylate oxidase
   Glyoxylate + H2O + NAD+ -> 2 H+ + NADH + Oxalate  (cytosol)
   Genes: WP_083045768.1 or WP_083046613.1

Glyoxylate Metabolism
1. Glycerate kinase, EC 2.7.1.31
   ATP + (R)-Glycerate -> 3-Phospho-D-glycerate + ADP + H+  (cytosol)
   Genes: WP_083046846.1
2. OXACOAL, EC 6.2.1.8
   ATP + CoA + Oxalate -> AMP + Oxalyl-CoA + Diphosphate  (cytosol)

Calvin cycle/Pentose phosphate pathway
1. Glyoxalase I; Ni-dependent, EC 4.4.1.5
   (R)-S-Lactoylglutathione <-> Reduced glutathione + Methylglyoxal  (cytosol)
   Genes: WP_083050250.1

Tyrosine metabolism
1. 2-hydroxyhepta-2,4-diene-1,7-dioate isomerase
   2-Hydroxyhepta-2-4-dienedioate <-> 2-Oxohept-3-ene-1,7-dioate  (cytosol)
   Genes: WP_083046835.1

Terpenoid backbone biosynthesis
1. Hydroxymethylglutaryl-CoA lyase, EC 4.1.3.4
   Hydroxymethylglutaryl CoA -> Acetoacetate + Acetyl-CoA  (cytosol)
   Genes: WP_083048795.1

Glycine, serine, alanine, and threonine metabolism
1. HSDx, EC 1.1.1.3
   L-Homoserine + NAD+ <-> L-Aspartate 4-semialdehyde + H+ + NADH  (cytosol)
   Genes: WP_083047769.1

Channel-type facilitator
1. Potassium transport out via proton antiport
   Potassium [cytosol] + H+ [extracellular space] -> H+ [cytosol] + Potassium [extracellular space]
   Genes: WP_083047364.1
2. Nitrite transport, extracellular
   Nitrite [cytosol] -> Nitrite [extracellular space]
   Genes: WP_083045738.1 or (WP_083048018.1 and WP_083051212.1)

Laminarine Metabolism
1. Laminaribiase
   H2O + Laminaribiose -> 2 D-Glucose  (cytosol)
   Genes: WP_083045834.1
2. Laminarinase (extracellular)
   14 H2O + Laminarin (n=30 repeat units, beta -1,3 glc) -> 15 Laminaribiose  (extracellular space)
   Genes: WP_083052463.1

Fructose and mannose metabolism
1. Mannose 1 phosphate guanylyltransferase, EC 2.7.7.13
   GTP + H+ + D-Mannose 1-phosphate -> GDP-D-mannose + Diphosphate  (cytosol)
   Genes: WP_083047410.1
2. D sorbitol dehydrogenase  D fructose producing, EC 1.1.1.15
   NAD+ + D-Sorbitol -> D-Fructose + H+ + NADH  (cytosol)
   Genes: WP_083045989.1

Inositol phosphate metabolism
1. Myo Inositol 1 phosphate synthase, EC 5.5.1.4
   D-Glucose 6-phosphate -> 1D-myo-Inositol 1-phosphate  (cytosol)
   Genes: WP_083046401.1 or WP_083048238.1

1 2 Propanediol Catabolism
1. Methylmalonate-semialdehyde dehydrogenase (propanol), EC 1.2.1.87
   CoA + NAD+ + Propanal <-> H+ + NADH + Propanoyl-CoA  (cytosol)
   Genes: WP_083045898.1

Inositol Metabolism
1. Methylmalonate-semialdehyde dehydrogenase (malonic semialdehyde), EC 1.2.1.27
   CoA + Malonate semialdehyde + NAD+ -> Acetyl-CoA + CO2 + NADH  (cytosol)
   Genes: WP_083045898.1

Sugar Metabolism
1. MOTS
   Maltoheptaose -> Maltooligosyltrehalose  (cytosol)
   Genes: WP_083046016.1
2. MOTH
   H2O + Maltooligosyltrehalose -> Maltopentaose + Trehalose  (cytosol)
   Genes: WP_083046015.1

Wood Ljungadhl Pathway
1. 5,10-methylenetetrahydrofolate reductase (Ferredoxin) Electron bifurcating
   H+ + 5,10-Methylenetetrahydrofolate + 2 NADH + Ferredoxin (oxidized form 4:2) <-> 5-Methyltetrahydrofolate + 2 NAD+ + Ferredoxin (reduced form 4:2)  (cytosol)

NAD Metabolism
1. Nicotinate-mononucleotide adenylyltransferase, EC 6.3.5.1
   ATP + Deamino-NAD+ + L-Glutamine + H2O -> AMP + L-Glutamate + H+ + NAD+ + Diphosphate  (cytosol)
   Genes: WP_083046283.1
2. Nicotinamide ribonucleotide phosphohydrolase, EC 3.1.3.5
   H2O + NMN -> Phosphate + N Ribosylnicotinamide C11H15N2O5  (cytosol)

Nicotinate and nicotinamide metabolism
1. NAPRTase, EC 2.4.2.11
   H+ + Nicotinate + 5-Phospho-alpha-D-ribose 1-diphosphate -> Nicotinate D-ribonucleotide + Diphosphate  (cytosol)
   Genes: WP_083048004.1

Purine metabolism
1. Nucleoside diphosphate kinase  ATPIDP, EC 2.7.4.6
   ATP + IDP -> ADP + ITP  (cytosol)
   Genes: WP_083046277.1

Other
1. Ammomnium proton dissociation
   H+ + Ammonia <-> Ammonium  (cytosol)
   Genes: none (spontaneous)

Biomass and maintenance functions
1. Nucleoside-triphosphatase (ATP), EC 3.6.4.9
   ATP + H2O -> ADP + H+ + Phosphate  (cytosol)
   Genes: WP_083046684.1 or WP_083047460.1 or WP_083050450.1
2. ATP maintenance requirement, EC 3.6.1.15, 3.6.1.3, 3.6.1.5
   ATP + H2O -> ADP + H+ + Phosphate  (cytosol)
   Genes: none (spontaneous)

Glutathione metabolism
1. 5-Oxoproline amidohydrolase (ATP-hydrolysing) (ir), EC 3.5.2.9
   ATP + 2 H2O + 5-Oxoproline -> ADP + L-Glutamate + H+ + Phosphate  (cytosol)
   Genes: WP_083045733.1

Gluconeogenesis
1. Pyruvate dehydrogenase (lipoamide), EC 1.2.4.1
   H+ + Pyruvate + Lipoamide -> CO2 + S-Acetyldihydrolipoamide  (cytosol)
   Genes: WP_083046616.1 or WP_083050085.1 or (WP_083046146.1 and WP_083046147.1)
2. Pyruvate dehydrogenase (dihydrolipoamide) reversible, EC 2.3.1.12
   CoA + S-Acetyldihydrolipoamide <-> Acetyl-CoA + Dihydrolipoamide  (cytosol)
   Genes: WP_083046148.1

Phenylalanine metabolism
1. L-Phenylalanine carboxy-lyase, EC 4.1.1.53
   H+ + L-Phenylalanine -> CO2 + Phenethylamine  (cytosol)
   Genes: WP_083048429.1
2. Phenethylamine oxidase, EC 1.4.3.6
   H2O + O2 + Phenethylamine -> Hydrogen peroxide + Ammonium + Phenylacetaldehyde  (cytosol)

Respiration
1. Polyphosphate kinase
   ATP + Diphosphate -> ADP + Inorganic triphosphate  (cytosol)
   Genes: WP_083046798.1 or WP_083047360.1
2. Polyphosphate kinase
   ATP + Phosphate -> ADP + Diphosphate  (cytosol)
   Genes: WP_083047360.1

CoA Biosynthesis
1. 4'-Phosphopantothenate:L-cysteine ligase, EC 6.3.2.5
   D-4'-Phosphopantothenate + ATP + L-Cysteine -> N-((R)-4-Phosphopantothenoyl)-L-cysteine + AMP + H+ + Diphosphate  (cytosol)
   Genes: WP_083048466.1

Nucleotides
1. Sulfate adenylyltransferase, EC 2.7.7.4
   ATP + H+ + Sulfate -> Adenosine 5'-phosphosulfate + Diphosphate  (cytosol)
   Genes: WP_083047792.1 and WP_083047794.1

Secondary transporters
1. D sorbitol transport in via proton symport
   H+ [extracellular space] + D-Sorbitol [extracellular space] -> H+ [cytosol] + D-Sorbitol [cytosol]

Cofactor Metabolism
1. SHCHCS
   Isochorismate + Succinic semialdehyde -> 2-Succinyl-6-hydroxy-2,4-cyclohexadiene-1-carboxylate + Pyruvate  (cytosol)
   Genes: WP_083047958.1
2. SHCHF2
   Fe2+ + Sirohydrochlorin 2 -> 2 H+ + Siroheme  (cytosol)
   Genes: WP_083046226.1

Oxidoreduction of electron transfer metabolites
1. Succinyl-coA reductase (NADPH), EC 1.2.1.76
   H+ + NADPH + Succinyl-CoA <-> CoA + NADP+ + Succinic semialdehyde  (cytosol)
   Genes: WP_083050030.1

Energy Metabolism
1. Succinate dehydrogenase cytochrome b
   FADH2 + Ubiquinone -> FAD + Ubiquinol  (cytosol)
   Genes: WP_083050017.1

Cofactor and Prosthetic Group Metabolism
1. Hydrogen peroxide reductase (thioredoxin), EC 1.11.1.16
   Hydrogen peroxide + Reduced thioredoxin -> 2 H2O + Oxidized thioredoxin  (cytosol)
   Genes: (WP_083049188.1 and WP_083051548.1) or (WP_083049357.1 and WP_083051548.1)

Tryptophan metabolism
1. Tryptophan transaminase, EC 2.6.1.27
   2-Oxoglutarate + L-Tryptophan <-> L-Glutamate + Indolepyruvate  (cytosol)
   Genes: WP_083047811.1

Nucleotides and nucleic acids
1. Uricase, EC 1.7.3.3
   2 H2O + O2 + Urate -> Allantoin + CO2 + Hydrogen peroxide  (cytosol)

Xylan Metabolism
1. Exo-xylosidase
   2 H2O + Xylotriose <-> 3 D-Xylose  (cytosol)
   Genes: WP_083045834.1
2. Exo-xylosidase
   H2O + Xylobiose <-> 2 D-Xylose  (cytosol)
   Genes: WP_083045834.1